Organism: endosymbiont of Tevnia jerichonana (vent Tica). Proteins placed by automatic annotation (unreviewed entries).

Other members. Genes: nasD (TevJSym_aa00470, G2FAW6)

Pathway: nitrate reduction (assimilation) (nitrogen metabolism) in endosymbiont of Tevnia jerichonana (vent Tica).
